N(7)-methylguanine-tRNA biosynthesis in Bergeyella zoohelcum ATCC 43767

Class: tRNA modification. Proteins placed by automatic annotation (unreviewed entries).

Member: tRNA (guanine(46)-N(7))-methyltransferase (EC 2.1.1.33). Genes: trmB (HMPREF9699_00744, K1LSZ2)
  guanosine(46) in tRNA + S-adenosyl-L-methionine = N(7)-methylguanosine(46) in tRNA + S-adenosyl-L-homocysteine [RHEA:42708]
